L-rhamnose metabolism in Klebsiella indica

Class: Carbohydrate metabolism. Proteins placed by automatic annotation (unreviewed entries).

Member: L-rhamnose mutarotase (EC 5.1.3.32). Genes: rhaM (FE839_21595, A0A5R9LCR3)
  alpha-L-rhamnose = beta-L-rhamnose [RHEA:25584]
